# Protein homeostasis > ubiquitin-proteasome system > ubiquitin-fold protein conjugation > CULLIN-based E3 ubiquitin ligase activities > CUL4-based E3 ubiquitin ligase complexes > DCAF substrate adaptor component activities > substrate adaptor

Organism: Solanum tuberosum
Source: MapMan bin assignment (Mercator4 v7, UniTato)

Genes assigned to this bin (1):
- Soltu.DM.02G033290

Identifier: 19.2.2.12.5.3.18
Parent bin: Protein homeostasis > ubiquitin-proteasome system > ubiquitin-fold protein conjugation > CULLIN-based E3 ubiquitin ligase activities > CUL4-based E3 ubiquitin ligase complexes > DCAF substrate adaptor component activities
